Fatty acid elongation - Ornithodoros turicata (relapsing fever tick)
KEGG pathway oti00062
Organism: Ornithodoros turicata (relapsing fever tick) (Eukaryotes > Animals > other Arthropods > Chelicerates)
Genes are placed on KEGG's reference pathway by orthology. The organism may not use every step.
Only part of this genome's gene assignments is listed here.
Class: Metabolism > Lipid metabolism

Reactions
Acyl-CoA + Acetyl-CoA => 3-Oxoacyl-CoA. Acyl-CoA + Acetyl-CoA <=> CoA + 3-Oxoacyl-CoA (R00391, EC 2.3.1.16). Catalysed by acetyl-CoA acyltransferase 2: yip2 (135390913).
3-Oxoacyl-CoA <=> (3S)-3-Hydroxyacyl-CoA. (3S)-3-Hydroxyacyl-CoA + NAD+ <=> 3-Oxoacyl-CoA + NADH + H+ (R01778, EC 1.1.1.35). Catalysed by 3-hydroxyacyl-CoA dehydrogenase: 135368557.
Butanoyl-CoA + Acetyl-CoA => 3-Oxohexanoyl-CoA. Acetyl-CoA + Butanoyl-CoA <=> CoA + 3-Oxohexanoyl-CoA (R01177, EC 2.3.1.16). Catalysed by acetyl-CoA acyltransferase 2: yip2.
3-Oxohexanoyl-CoA <=> (S)-Hydroxyhexanoyl-CoA. (S)-Hydroxyhexanoyl-CoA + NAD+ <=> 3-Oxohexanoyl-CoA + NADH + H+ (R04748, EC 1.1.1.35). Catalysed by 3-hydroxyacyl-CoA dehydrogenase: 135368557.
Hexanoyl-CoA + Acetyl-CoA => 3-Oxooctanoyl-CoA. Hexanoyl-CoA + Acetyl-CoA <=> CoA + 3-Oxooctanoyl-CoA (R04747, EC 2.3.1.16). Catalysed by acetyl-CoA acyltransferase 2: yip2.
3-Oxooctanoyl-CoA <=> (S)-3-Hydroxyoctanoyl-CoA. (S)-3-Hydroxyoctanoyl-CoA + NAD+ <=> 3-Oxooctanoyl-CoA + NADH + H+ (R04745, EC 1.1.1.35). Catalysed by 3-hydroxyacyl-CoA dehydrogenase: 135368557.
Octanoyl-CoA + Acetyl-CoA => 3-Oxodecanoyl-CoA. Octanoyl-CoA + Acetyl-CoA <=> CoA + 3-Oxodecanoyl-CoA (R03778, EC 2.3.1.16). Catalysed by acetyl-CoA acyltransferase 2: yip2.
3-Oxodecanoyl-CoA <=> (S)-Hydroxydecanoyl-CoA. (S)-Hydroxydecanoyl-CoA + NAD+ <=> 3-Oxodecanoyl-CoA + NADH + H+ (R04743, EC 1.1.1.35). Catalysed by 3-hydroxyacyl-CoA dehydrogenase: 135368557.
Decanoyl-CoA + Acetyl-CoA => 3-Oxododecanoyl-CoA. Decanoyl-CoA + Acetyl-CoA <=> CoA + 3-Oxododecanoyl-CoA (R04742, EC 2.3.1.16). Catalysed by acetyl-CoA acyltransferase 2: yip2.
3-Oxododecanoyl-CoA <=> (S)-3-Hydroxydodecanoyl-CoA. (S)-3-Hydroxydodecanoyl-CoA + NAD+ <=> 3-Oxododecanoyl-CoA + NADH + H+ (R04741, EC 1.1.1.35). Catalysed by 3-hydroxyacyl-CoA dehydrogenase: 135368557.
Lauroyl-CoA + Acetyl-CoA => 3-Oxotetradecanoyl-CoA. Lauroyl-CoA + Acetyl-CoA <=> CoA + 3-Oxotetradecanoyl-CoA (R03858, EC 2.3.1.16). Catalysed by acetyl-CoA acyltransferase 2: yip2.
3-Oxotetradecanoyl-CoA <=> (S)-3-Hydroxytetradecanoyl-CoA. (S)-3-Hydroxytetradecanoyl-CoA + NAD+ <=> 3-Oxotetradecanoyl-CoA + NADH (R04739, EC 1.1.1.35). Catalysed by 3-hydroxyacyl-CoA dehydrogenase: 135368557.
Tetradecanoyl-CoA + Acetyl-CoA => 3-Oxopalmitoyl-CoA. Tetradecanoyl-CoA + Acetyl-CoA <=> CoA + 3-Oxopalmitoyl-CoA (R03991, EC 2.3.1.16). Catalysed by acetyl-CoA acyltransferase 2: yip2.
3-Oxopalmitoyl-CoA <=> (S)-3-Hydroxyhexadecanoyl-CoA. (S)-3-Hydroxyhexadecanoyl-CoA + NAD+ <=> 3-Oxopalmitoyl-CoA + NADH + H+ (R04737, EC 1.1.1.35). Catalysed by 3-hydroxyacyl-CoA dehydrogenase: 135368557.
Malonyl-CoA + Very-long-chain acyl-CoA => Very-long-chain 3-oxoacyl-CoA. Very-long-chain acyl-CoA + Malonyl-CoA <=> Very-long-chain 3-oxoacyl-CoA + CO2 + CoA (R10825, EC 2.3.1.199). Catalysed by elongation of very long chain fatty acids protein 6: Baldspot (135368750); elongation of very long chain fatty acids protein 7: 135391270.
